Organism: Candidatus Nanopelagicus limnae. Proteins placed by automatic annotation (unreviewed entries).

Sub-pathway: IMP from hypoxanthine
Step 1 of 1: hypoxanthine phosphoribosyltransferase (EC 2.4.2.8). Genes: hpt (B1s21122_00425, A0A249JWE4)
  GMP + diphosphate = guanine + 5-phospho-alpha-D-ribose 1-diphosphate [RHEA:25424]
  IMP + diphosphate = hypoxanthine + 5-phospho-alpha-D-ribose 1-diphosphate [RHEA:17973]

Pathway: IMP biosynthesis via salvage pathway (purine metabolism) in Candidatus Nanopelagicus limnae.
